Organism: Rattus norvegicus (translated from human by orthology)
Evidence: text mining, prediction, high-throughput screens or automatic expansion of pathway diagrams; not curated as such by hand

Text-mined or predicted regulation:
A6HC66 regulates transcription of [this gene product] [HTRIdb, PAZAR, DoRothEA confidence D; PMID 19828020]
Tp53 (Cellular tumor antigen p53) induces transcription of [this gene product] [ExTRI; PMID 19229245]
Transcription factors without a cited paper, each regulates transcription of [this gene product]: A6IYS9, Foxj2 [ReMap, DoRothEA confidence D]; Cebpb, Six5 [ENCODE-proximal]; Ep300 [ENCODE-distal]; Ets1, Gata2, Gata3, Hnf4a, Tfap2c, Zfp263 [PAZAR, DoRothEA confidence D]; Myc [RegNetwork, TRED, DoRothEA confidence D]

Target: Mdh1
Identifier: A0A8I6A721